D-serine metabolism

Organism: Olea europaea var. sylvestris
Source: Oeuropaea_sylvestrisCyc enzyme list, placed on PMN pathways by enzyme name (computationally predicted pathway/genome database)

Identifier: PWY-6196
Synonyms: serine racemization; D serine biosynthesis
Pathway class: D-Amino Acid Degradation; Other Amino Acid Biosynthesis
Sub-pathways: D-serine degradation
Linked pathways: L-serine -> L-serine biosynthesis I
Evidence in the reference record: experimental
References: PMID 19249065

Summary (from the reference record of this pathway):
D-Amino acids are synthesized by amino acid racemases that catalyze the racemization of L- and D-amino acids, and a number of the enzymes such as alanine, aspartate, glutamate, serine, and phenylalanine racemase have been isolated and their genes cloned from microorganisms. Serine racemase is a unique enzyme discovered in eukaryotes, which requires pyridoxal 5-phosphate (PLP) as a coenzyme [PMID 19249065]. In plants, a number of D-amino acids such as D-alanine, D-aspartate, and D-glutamate were detected in pea seedlings barley grain, blossoms of hops and tobacco leaves.

Reactions in order:
1. L-serine <=> D-serine (EC 5.1.1.10, 5.1.1.18; 5.1.1.18-RXN)
   enzyme: serine racemase, encoded by Oeu009178.1
[D-serine degradation]
2. D-serine => 2-aminoprop-2-enoate + H2O (RXN-15581)
   enzyme: D-serine ammonia-lyase (pyruvate-forming), encoded by Oeu009178.1
3. 2-aminoprop-2-enoate => 2-iminopropanoate (RXN-15124; spontaneous)
4. 2-iminopropanoate + H2O => pyruvate + ammonium (EC 3.5.99.10; RXN-15127; spontaneous)
   enzyme: 2-iminopropanoate deaminase, encoded by Oeu042771.1, Oeu007580.1, Oeu021198.1, Oeu005531.1

Genes (5): Oeu009178.1, Oeu042771.1, Oeu007580.1, Oeu021198.1, Oeu005531.1
